EMBL GEMs Stenotrophomonas acidaminiphila ZAC14D2 NAIMI4 2: Glutamate metabolism
Organism: Stenotrophomonas acidaminiphila ZAC14D2 NAIMI4 2
5 reactions and 7 genes.
The model file names no subsystems; reactions are grouped by the subsystem or pathway that their identifiers have in BiGG, VMH, KEGG or MetaCyc, so a group may be only a fragment of its pathway.

1. Glutamine synthetase, EC 6.3.1.2
   ATP + L-Glutamate + Ammonium → ADP + L-Glutamine + H+ + Phosphate  (cytosol)
   Genes: WP_054662198.1 or WP_054664559.1

2. Glutamate synthase (NADPH), EC 1.4.1.13
   2-Oxoglutarate + L-Glutamine + H+ + NADPH → 2 L-Glutamate + NADP+  (cytosol)
   Genes: WP_054662089.1 and WP_054662092.1

3. Glutamate Decarboxylase, EC 4.1.1.15
   L-Glutamate + H+ → 4-Aminobutanoate + CO2  (cytosol)
   Genes: speA [WP_054662555_1]

4. Glutamate dehydrogenase  NAD, EC 1.4.1.4
   L-Glutamate + H2O + NAD+ → 2-Oxoglutarate + H+ + NADH + Ammonium  (cytosol)
   Genes: WP_054666522.1 or WP_054667491.1

5. Glutamate dehydrogenase (NADP), EC 1.4.1.4
   L-Glutamate + H2O + NADP+ ⇌ 2-Oxoglutarate + H+ + NADPH + Ammonium  (cytosol)
   Genes: WP_054667491.1